Organism: Lolium perenne
Source: MapMan bin assignment (PLAZA 5.0)

Genes assigned to this bin (2):
- V3.Lp_chr3_0G19078
- V3.Lp_chr4_0G17866

MapMan bin: Redox homeostasis > thiol-based redox regulation > thioredoxin activities > nucleoredoxin
Identifier: 10.4.3.8
Parent bin: Redox homeostasis > thiol-based redox regulation > thioredoxin activities
